A KEGG organism pathway
Organism: Mumia qirimensis (Prokaryotes > Bacteria > Actinomycetota > Mumia)
Derived from the reference map by orthology, which does not show that the pathway is active here.
Only part of this genome's gene assignments is listed here.

Reaction sequence 1 (genes listed for only part of it):
(1) L-Aspartate => Iminoaspartate. L-Aspartate + Oxygen <=> Iminoaspartate + Hydrogen peroxide (R00481, EC 1.4.3.16). Catalysed by L-aspartate oxidase: nadB (AB3M34_17215).
(2) Iminoaspartate => Quinolinate. Quinolinate + 2 H2O + Orthophosphate <=> Iminoaspartate + Glycerone phosphate (R04292, EC 2.5.1.72). Catalysed by quinolinate synthase: nadA (AB3M34_17220).
(3) Quinolinate => Nicotinate D-ribonucleotide. Nicotinate D-ribonucleotide + Diphosphate + CO2 <=> Quinolinate + 5-Phospho-alpha-D-ribose 1-diphosphate (R03348, EC 2.4.2.19). Catalysed by nicotinate-nucleotide pyrophosphorylase (carboxylating): nadC (AB3M34_17210).
(4) Nicotinate D-ribonucleotide <=> Deamino-NAD+. ATP + Nicotinate D-ribonucleotide <=> Diphosphate + Deamino-NAD+ (R03005, EC 2.7.7.18). Catalysed by nicotinate-nucleotide adenylyltransferase: nadD (AB3M34_07725).
(5) Deamino-NAD+ => NAD+. Reaction R00189 or R00257.

Further reactions:
Nicotinate D-ribonucleotide => Nicotinate D-ribonucleoside. Nicotinate D-ribonucleotide + H2O <=> Nicotinate D-ribonucleoside + Orthophosphate (R03346, EC 3.1.3.5). Catalysed by 5'-nucleotidase: AB3M34_00265.
Nicotinate D-ribonucleoside <=> Nicotinate. Nicotinate D-ribonucleoside + Orthophosphate <=> Nicotinate + alpha-D-Ribose 1-phosphate + H+ (R02295, EC 2.4.2.1). Catalysed by purine-nucleoside phosphorylase: AB3M34_00300.
Deamino-NAD+ => Nicotinate D-ribonucleotide. Deamino-NAD+ + H2O <=> AMP + Nicotinate D-ribonucleotide (R03004, EC 3.6.1.22). Catalysed by NAD+ diphosphatase: nudC (AB3M34_06445).
NAD+ => Nicotinamide D-ribonucleotide. NAD+ + H2O <=> AMP + Nicotinamide D-ribonucleotide (R00103, EC 3.6.1.22). Catalysed by NAD+ diphosphatase: nudC.
Nicotinamide D-ribonucleotide <=> NAD+. ATP + Nicotinamide D-ribonucleotide <=> Diphosphate + NAD+ (R00137, EC 2.7.7.18). Catalysed by nicotinate-nucleotide adenylyltransferase: nadD.
NAD+ <=> NADP+. NADPH + NAD+ + H+ <=> NADP+ + NADH + H+ (R13176, EC 7.1.1.1). Catalysed by proton-translocating NAD(P)+ transhydrogenase subunit beta: pntB (AB3M34_01205).
Nicotinamide D-ribonucleotide => Nicotinamide-beta-riboside. Nicotinamide D-ribonucleotide + H2O <=> Nicotinamide-beta-riboside + Orthophosphate (R02323, EC 3.1.3.5). Catalysed by 5'-nucleotidase: AB3M34_00265.
Nicotinamide-beta-riboside <=> Nicotinamide. Nicotinamide-beta-riboside + Orthophosphate <=> Nicotinamide + alpha-D-Ribose 1-phosphate (R02294, EC 2.4.2.1). Catalysed by purine-nucleoside phosphorylase: AB3M34_00300.

This pathway is Nicotinate and nicotinamide metabolism - Mumia qirimensis.
KEGG pathway mqr00760
Class: Metabolism > Metabolism of cofactors and vitamins
